L-proline biosynthesis in Pseudomonas duriflava

Class: Amino-acid biosynthesis. Proteins placed by automatic annotation (unreviewed entries).

Sub-pathway: L-glutamate 5-semialdehyde from L-glutamate
Step 1 of 2: glutamate 5-kinase (EC 2.7.2.11). Genes: proB (IQ22_02182, A0A562QC75)
  L-glutamate + ATP = L-glutamyl 5-phosphate + ADP [RHEA:14877]
Step 2 of 2: glutamate-5-semialdehyde dehydrogenase (EC 1.2.1.41). Genes: proA (IQ22_02095, A0A562QBW4)
  L-glutamate 5-semialdehyde + phosphate + NADP(+) = L-glutamyl 5-phosphate + NADPH + H(+) [RHEA:19541]

Sub-pathway: L-proline from L-glutamate 5-semialdehyde
Step 1 of 1: pyrroline-5-carboxylate reductase (EC 1.5.1.2). Genes: proC (IQ22_00096, A0A562QNR0)
  L-proline + NAD(+) = (S)-1-pyrroline-5-carboxylate + NADH + 2 H(+) [RHEA:14105]
  L-proline + NADP(+) = (S)-1-pyrroline-5-carboxylate + NADPH + 2 H(+) [RHEA:14109]
